Clusters of the STRING functional association network
Organism: Klebsiella ornithinolytica
Each line gives the genes, then the name.

aroE, argD, pabA, aroB, aroK, asd, argE_3, argC, argB, argH, dapF, AJF71194.1, lysC, thrA, thrB, thrC, dapB, aroD, dapD, AJF71863.1, aroL, ydiB_2, ampG, AJF72355.1, aroA, AJF72722.1, argE_2, trpA, trpB, trpC, trpD, trpE, quiA_2, AJF73224.1, AJF73268.1, AJF73321.1, quiA_1, ydiB_1, pabB, hisG, hisD, hisC, hisB, hisH, hisA, hisF, hisE, menF, aroC, dapE_1, dapA_1, pheA, tyrA, argA, lysA, argE_1, argG, argR, aroQ -> Amino-acid biosynthesis, and Chorismate metabolic process
aroE, pabA, aroB, aroK, AJF71194.1, aroD, AJF71863.1, aroL, ydiB_2, ampG, AJF72355.1, aroA, trpA, trpB, trpC, trpD, trpE, quiA_2, AJF73321.1, quiA_1, ydiB_1, pabB, hisG, hisD, hisC, hisB, hisH, hisA, hisF, hisE, menF, aroC, pheA, tyrA, aroQ -> Phenylalanine, tyrosine and tryptophan biosynthesis, and Histidine biosynthesis
pabA, AJF71863.1, AJF72355.1, trpA, trpB, trpC, trpD, trpE, pabB, hisG, hisD, hisC, hisB, hisH, hisA, hisF, hisE, aroC, pheA, tyrA -> Histidine biosynthesis, and Tryptophan metabolic process
pabA, trpA, trpB, trpC, trpD, trpE, pabB, aroC, pheA, tyrA -> Tryptophan biosynthesis, and Aromatic amino acid family biosynthetic process, prephenate pathway
trpA, trpB, trpC, trpD, trpE -> Tryptophan biosynthesis
hisD, hisC, hisB, hisH, hisA, hisF -> Histidine biosynthesis
aroE, aroB, aroK, AJF71194.1, aroD, aroL, ydiB_2, aroA, quiA_2, quiA_1, ydiB_1, aroQ -> Chorismate biosynthetic process
AJF71194.1, aroD, ydiB_2, ydiB_1, aroQ -> Shikimate 3-dehydrogenase (NADP+) activity, and 3-dehydroquinate dehydratase activity
aroE, aroB, aroK, aroL, aroA -> Shikimate kinase activity, and Shikimate dehydrogenase family
argD, asd, argE_3, argC, argB, argH, dapF, lysC, thrA, thrB, thrC, dapB, dapD, AJF72722.1, argE_2, AJF73224.1, AJF73268.1, dapE_1, dapA_1, argA, lysA, argE_1, argG, argR -> Lysine biosynthesis, and Arginine biosynthesis
argD, argE_3, argC, argB, argH, AJF72722.1, argA, argE_1, argG, argR -> Arginine biosynthesis
argC, argB, argH, argA, argG -> Arginine biosynthesis
rpsF, rpsR, rplI, rplT, rpmI, rplS, rpsP, AJF75075.1, rpmA, rplU, rpsI, rplM -> Ribosome
asd, lysC, thrA, thrB, thrC, dapB, dapD, AJF73224.1, AJF73268.1, dapA_1 -> Monobactam biosynthesis, and Threonine biosynthetic process
asd, lysC, thrA, thrB, thrC -> Threonine biosynthetic process
rplS, rpsP, AJF75075.1, rpmA, rplU, rpsI, rplM -> Ribosome
dapB, dapD, AJF73224.1, AJF73268.1, dapA_1 -> Diaminopimelate biosynthesis, and Dihydrodipicolinate synthetase family
glpE, cysE, sbp, metB, metL, metF, cynR_6, metE_2, metA, metH, cysQ, speD, speE, mtnN, lysP_2, mmuM, cysK_2, cysS, mtnK, mtnA, mtnB_1, AJF72199.1, mtnD, mtnC, ybdL_2, serC, xecA1, ybdL_1, metE_1, malY, msrC, AJF73962.1, AJF73963.1, ahcY, cysK_1, cysM, cysA_2, cysW, cysW_1, cysP, sseA, luxS, cysC, cysN, cysD, cysH, cysI, cysJ, AJF74794.1, serA, metK_1, cbs, metC_2, metC_1 -> Cysteine and methionine metabolism, and Hydrogen sulfide metabolic process
glpE, cysE, sbp, metB, metL, metF, cynR_6, metE_2, metA, metH, cysQ, mtnN, lysP_2, mmuM, cysK_2, cysS, ybdL_2, xecA1, ybdL_1, metE_1, malY, msrC, AJF73962.1, AJF73963.1, ahcY, cysK_1, cysM, cysA_2, cysW, cysW_1, cysP, sseA, luxS, cysC, cysN, cysD, cysH, cysI, cysJ, metK_1, cbs, metC_2, metC_1 -> Sulfur amino acid metabolic process, and Sulfur metabolism
metB, metL, metF, cynR_6, metE_2, metA, metH, mtnN, lysP_2, mmuM, ybdL_2, xecA1, ybdL_1, metE_1, malY, msrC, ahcY, luxS, metK_1, cbs, metC_2, metC_1 -> Cysteine and methionine metabolism, and FAD-linked oxidoreductase-like
metB, metL, metF, metE_2, metA, metH, mtnN, xecA1, metE_1, malY, msrC, ahcY, luxS, metK_1, cbs, metC_2, metC_1 -> Cysteine and methionine metabolism
metB, metL, metF, metE_2, metA, metH, metE_1, malY, ahcY, cbs, metC_2, metC_1 -> Selenocompound metabolism, and Aspartate kinase
metE_2, malY, cbs, metC_2, metC_1 -> Transsulfuration, and CBS domain
metB, metL, metF, metA, metH -> Homoserine metabolic process, and Cobalamin
glpE, cysE, sbp, cysQ, cysK_2, cysS, AJF73962.1, AJF73963.1, cysK_1, cysM, cysA_2, cysW, cysW_1, cysP, sseA, cysC, cysN, cysD, cysH, cysI, cysJ -> Sulfur metabolism
glpE, sbp, cysQ, cysA_2, cysW, cysW_1, cysP, sseA, cysC, cysN, cysD, cysH, cysI, cysJ -> Hydrogen sulfide metabolic process, and ABC-type sulfate transporter activity
sbp, cysA_2, cysW, cysW_1, cysP -> ABC-type sulfate transporter activity, and Sulfate transport
glpE, sseA, cysH, cysI, cysJ -> Sulfite reductase activity, and Thiosulfate sulfurtransferase activity
cysE, cysK_2, cysS, AJF73962.1, AJF73963.1, cysK_1, cysM -> Cysteine biosynthetic process from serine, and tRNA synthetases class I (I, L, M and V)
mtnK, mtnA, mtnB_1, mtnD, mtnC -> S-adenosylmethionine cycle
mdtK_2, mdtK_1, dedA, truA, usg, pdxB, flk, gapA -> Mixed, incl. Multi antimicrobial extrusion protein, and Pyridoxine biosynthesis
ywnH, asnA, tyrB_2, aspA, panD, panC, panB, AJF75217.1, panE, sdh_1, tpa_2, asnB, iaaA, cspD, aspC_2, ansB, ansA, AJF72919.1, ybiC, hpd, AJF73715.1, dadX, soxB, AJF73851.1, AJF74503.1, pheC -> Mixed, incl. Pantothenate biosynthetic process, and Phenylalanine metabolism
asnA, aspA, panD, panC, panB, AJF75217.1, panE, sdh_1, tpa_2, asnB, iaaA, ansB, ansA, AJF72919.1 -> Pantothenate biosynthetic process, and Asparaginase activity
panD, panC, panB, AJF75217.1, panE, AJF72919.1 -> Pantothenate biosynthetic process
asnA, aspA, asnB, iaaA, ansB, ansA -> Asparaginase activity, and Asparagine biosynthesis
ywnH, tyrB_2, cspD, aspC_2, ybiC, hpd, AJF73715.1, dadX, soxB, AJF73851.1, AJF74503.1, pheC -> Phenylalanine metabolism, and Cold shock, CspA
tyrB_2, aspC_2, ybiC, hpd, AJF73715.1 -> Novobiocin biosynthesis, and Malate/L-lactate dehydrogenase
murI, ramA_2, proA, proB, proC, dtpD, ybgI, kipI, AJF72278.1, ybgL, pcp, nei, puuB_1, puuC_2, puuR, puuD, puuA, puuP, putA, gdhA_2, astC_2, aruG_2, astD, astB_2, astE_2, gdhA_1, argD-2, aruG_1, astD-2, astB_1, astE_1, cycA_1, AJF72951.1, prr, AJF73229.1, glsA, gbh_2, speB, speA, speC, puuC_1, tpa_1, patA, gltD_1 -> Arginine and proline metabolism, and D-Glutamine and D-glutamate metabolism
murI, ramA_2, proA, proB, proC, dtpD, ybgI, kipI, AJF72278.1, ybgL, pcp, nei, puuB_1, puuC_2, puuR, puuD, puuA, puuP, putA, gdhA_2, gdhA_1, prr, AJF73229.1, glsA, gbh_2, speB, speA, speC, puuC_1, tpa_1, patA, gltD_1 -> Arginine and proline metabolism, and D-Glutamine and D-glutamate metabolism
murI, ramA_2, proA, proB, proC, dtpD, ybgI, kipI, AJF72278.1, ybgL, pcp, nei, putA, gdhA_2, gdhA_1, prr, AJF73229.1, glsA, gbh_2, gltD_1 -> Mixed, incl. Proline metabolic process, and D-Glutamine and D-glutamate metabolism
